AGORA2 Eggerthella lenta AB8n2, a genome-scale metabolic model of Eggerthella lenta AB8n2: subsystems with one or two reactions

Zeatin biosynthesis
- ATP + Dimethylallyl diphosphate + H+ ⇌ Isopentenyladenosine-5-triphosphate + Diphosphate in the cytosol. 2-Isopentenyl-diphosphate:ATP delta2-isopentenyltransferase, encoded by Eggerthella_lenta_AB8n2.CDS.1137_CDS or Eggerthella_lenta_AB8n2.CDS.1137.
- ADP + Dimethylallyl diphosphate + H+ ⇌ Isopnetenyladenosine-5-diphosphate + Diphosphate in the cytosol. 2-Isopentenyl-diphosphate:ADP delta2-isopentenyltransferase, encoded by Eggerthella_lenta_AB8n2.CDS.1137_CDS or Eggerthella_lenta_AB8n2.CDS.1137.

Carbon fixation pathways in prokaryotes
- 3-hydroxypropanoyl-CoA(4-) ⇌ H2O + acryloyl-CoA(4-) in the cytosol. 3-Hydroxypropionyl-CoA hydro-lyase, encoded by Eggerthella_lenta_AB8n2.CDS.2493 or Eggerthella_lenta_AB8n2.CDS.1124_CDS or Eggerthella_lenta_AB8n2.CDS.1124 or Eggerthella_lenta_AB8n2.CDS.2493_CDS or Eggerthella_lenta_AB8n2.CDS.2521_CDS or Eggerthella_lenta_AB8n2.CDS.2521.

Plant polysaccharide degradation
- Apigenin 7-O-beta-D-glucoside + UDP-apiose ⇌ Apigenin 7-O-[beta-D-apiosyl-(1->2)-beta-D-glucoside] + H+ + UDP in the cytosol. UDP-apiose:apigenin 7-O-beta-D-glucoside 2-O-beta-D-apiofuranosyltransferase, encoded by Eggerthella_lenta_AB8n2.CDS.1370 or Eggerthella_lenta_AB8n2.CDS.1370_CDS.

Butanoate metabolism
- crotonoyl-CoA(4-) + H+ + NADH ⇌ Butanoyl-CoA + NAD+ in the cytosol. acyl-CoA dehydrogenase (butanoyl-CoA) (EC 1.3.8.1), encoded by Eggerthella_lenta_AB8n2.CDS.2528 or Eggerthella_lenta_AB8n2.CDS.2506 or Eggerthella_lenta_AB8n2.CDS.2528_CDS or Eggerthella_lenta_AB8n2.CDS.2506_CDS.

Aminobenzoate degradation
- Aryl dialkyl phosphate + H2O ⇌ Dialkyl phosphate + H+ + Phenol in the cytosol. Aryl dialkyl phosphate hydrolase, encoded by Eggerthella_lenta_AB8n2.CDS.2962 or Eggerthella_lenta_AB8n2.CDS.2962_CDS.
- Benzamide + H2O → benzoate + Ammonium in the cytosol. Acylamide aminohydrolase (EC 3.5.1.4), encoded by Eggerthella_lenta_AB8n2.CDS.1725_CDS or Eggerthella_lenta_AB8n2.CDS.1725.

Phosphonate and phosphinate metabolism
- (2-Aminoethyl)phosphonate + Pyruvate → L-alanine + Phosphonoacetaldehyde in the cytosol. 2 aminoethylphosphonate pyruvate transaminase (EC 2.6.1.37), encoded by Eggerthella_lenta_AB8n2.CDS.2963_CDS or Eggerthella_lenta_AB8n2.CDS.2963.

Tetrahydrobiopterin metabolism
- H2O + H+ + Sepiapterin ⇌ Ammonium + Xanthopterin-B2 in the cytosol. Sepiapterin aminohydrolase, encoded by Eggerthella_lenta_AB8n2.CDS.978 or Eggerthella_lenta_AB8n2.CDS.978_CDS.
- GTP + H2O → 7,8-dihydroneopterin 3-triphosphate(4-) + Formate + H+ in the cytosol. GTP Cyclohydrolase I (EC 3.5.4.16), encoded by (Eggerthella_lenta_AB8n2.CDS.3063 or Eggerthella_lenta_AB8n2.CDS.3063_CDS) or (Eggerthella_lenta_AB8n2.CDS.1619_CDS or Eggerthella_lenta_AB8n2.CDS.1619).

Biotin metabolism
- Holocarboxylase (biotin covalent bound to Lys residue of apoC) + ATP + Bicarbonate → ADP + Carboxybiotin-carboxyl-carrier protein + H+ + phosphate in the cytosol. biotin-carboxyl-carrier-protein:carbon-dioxide ligase (ADP-forming), encoded by (Eggerthella_lenta_AB8n2.CDS.549_CDS or Eggerthella_lenta_AB8n2.CDS.2259 or Eggerthella_lenta_AB8n2.CDS.549 or Eggerthella_lenta_AB8n2.CDS.2259_CDS) and unknown gene and (Eggerthella_lenta_AB8n2.CDS.648 or Eggerthella_lenta_AB8n2.CDS.648_CDS) and (Eggerthella_lenta_AB8n2.CDS.2260_CDS or Eggerthella_lenta_AB8n2.CDS.2260).

Atrazine degradation
- Biuret + H2O ⇌ Allophanate + Ammonium in the cytosol. biuret amidohydrolase, encoded by Eggerthella_lenta_AB8n2.CDS.2113_CDS or Eggerthella_lenta_AB8n2.CDS.1444 or Eggerthella_lenta_AB8n2.CDS.1436_CDS or Eggerthella_lenta_AB8n2.CDS.2113 or Eggerthella_lenta_AB8n2.CDS.1436 or Eggerthella_lenta_AB8n2.CDS.1444_CDS.
- Biuret + H2O + H+ ⇌ CO2 + Ammonium + Urea in the cytosol. Biuret amidohydrolase, encoded by Eggerthella_lenta_AB8n2.CDS.2113 or Eggerthella_lenta_AB8n2.CDS.1436_CDS or Eggerthella_lenta_AB8n2.CDS.1444_CDS or Eggerthella_lenta_AB8n2.CDS.1436 or Eggerthella_lenta_AB8n2.CDS.1444 or Eggerthella_lenta_AB8n2.CDS.2113_CDS.

Benzoate degradation
- 2-Carboxy-2,5-dihydro-5-oxofuran-2-acetate + H+ → 5-Oxo-4,5-dihydrofuran-2-acetate + CO2 in the cytosol. 4-carboxymuconolactone decarboxylase (EC 4.1.1.44), encoded by Eggerthella_lenta_AB8n2.CDS.2255_CDS or Eggerthella_lenta_AB8n2.CDS.165 or Eggerthella_lenta_AB8n2.CDS.2255 or Eggerthella_lenta_AB8n2.CDS.165_CDS.

Heme synthesis
- Coproporphyrinogen III + 2 H+ + O2 → 2 CO2 + 2 H2O + Protoporphyrinogen IX in the cytosol. Coproporphyrinogen Oxidase (O2 Required) (EC 1.3.3.3), encoded by Eggerthella_lenta_AB8n2.CDS.2376_CDS or Eggerthella_lenta_AB8n2.CDS.466_CDS or Eggerthella_lenta_AB8n2.CDS.2376 or Eggerthella_lenta_AB8n2.CDS.466.
- Fe2+ + Protoporphyrin → 2 H+ + Protoheme in the cytosol. Ferrochelatase, Cytosol, encoded by Eggerthella_lenta_AB8n2.CDS.373_CDS or Eggerthella_lenta_AB8n2.CDS.373.

Squalene and cholesterol synthesis
- Farnesyl diphosphate ⇌ alpha-Farnesene + Diphosphate in the cytosol. (2E,6E)-farnesyl-diphosphate diphosphate-lyase(alpha-farnesene-forming), encoded by Eggerthella_lenta_AB8n2.CDS.558_CDS or Eggerthella_lenta_AB8n2.CDS.558.

Ascorbate and aldarate metabolism
- D-Galactarate → 5-Dehydro-4-deoxy-D-glucarate + H2O in the cytosol. galactarate dehydratase (EC 4.2.1.42), encoded by Eggerthella_lenta_AB8n2.CDS.1515 or Eggerthella_lenta_AB8n2.CDS.1515_CDS.

Galactose metabolism
- D-Glucose 1-phosphate + H+ + UTP ⇌ Diphosphate + UDPglucose in the cytosol. UTP-Glucose-1-Phosphate Uridylyltransferase (EC 2.7.7.9), encoded by Eggerthella_lenta_AB8n2.CDS.592 or Eggerthella_lenta_AB8n2.CDS.592_CDS.
- UDPglucose ⇌ UDP-D-galactose(2-) in the cytosol. UDPglucose 4-Epimerase (EC 5.1.3.2), encoded by Eggerthella_lenta_AB8n2.CDS.1746 or Eggerthella_lenta_AB8n2.CDS.2773_CDS or Eggerthella_lenta_AB8n2.CDS.2773 or Eggerthella_lenta_AB8n2.CDS.1746_CDS.

tRNA Charging
- ATP + L-glutamate + tRNA (Glu) → AMP + L-Glutamyl-tRNA(Glu) + Diphosphate in the cytosol. Glutamyl-tRNA synthetase (EC 6.1.1.17), encoded by Eggerthella_lenta_AB8n2.CDS.141_CDS or Eggerthella_lenta_AB8n2.CDS.141.

Geraniol degradation
- H2O + NAD+ + trans-Citral ⇌ Geranic acid + 2 H+ + NADH in the cytosol. geranial:NAD+ oxidoreductase, encoded by Eggerthella_lenta_AB8n2.CDS.658_CDS or Eggerthella_lenta_AB8n2.CDS.658.

Nitrogen metabolism
- H2O + NAD+ + Ammonium ⇌ 2 H+ + Hydroxylamine + NADH in the cytosol. NADH:hydroxylamine oxidoreductase, encoded by Eggerthella_lenta_AB8n2.CDS.2300_CDS or Eggerthella_lenta_AB8n2.CDS.2300.

Arachidonic acid metabolism
- 5(S)-HPETE(1-) + 2 Reduced glutathione → 5(S)-HETE + Oxidized glutathione + H2O in the cytosol. Glutathione Peroxidase (EC 1.11.1.9), encoded by Eggerthella_lenta_AB8n2.CDS.640 or Eggerthella_lenta_AB8n2.CDS.640_CDS.

Naphthalene degradation
- Pyruvate + Salicylaldehyde ⇌ H2O + trans-O-Hydroxybenzylidenepyruvate in the cytosol. (3E)-4-(2-hydroxyphenyl)-2-oxobut-3-enoate hydro-lyase, encoded by Eggerthella_lenta_AB8n2.CDS.2547 or Eggerthella_lenta_AB8n2.CDS.2547_CDS.

Inositol phosphate metabolism
- myo-inositol + NAD+ → 2-Inosose + H+ + NADH in the cytosol. inositol 2 dehydrogenase (EC 1.1.1.18), encoded by Eggerthella_lenta_AB8n2.CDS.2437 or Eggerthella_lenta_AB8n2.CDS.2437_CDS.
- H2O + myo-inositol hexakisphosphate(12-) ⇌ myo-inositol 1,3,4,5,6-pentakisphosphate(10-) + phosphate in the cytosol. myo-Inositol-hexakisphosphate 6-phosphohydrolase, encoded by Eggerthella_lenta_AB8n2.CDS.296_CDS or Eggerthella_lenta_AB8n2.CDS.103_CDS or Eggerthella_lenta_AB8n2.CDS.296 or Eggerthella_lenta_AB8n2.CDS.103.

Lipopolysaccharide biosynthesis
- CTP + 3-Deoxy-D-manno-2-octulosonate → CMP-3-deoxy-D-manno-octulosonate + Diphosphate in the cytosol. 3-deoxy-manno-octulosonate cytidylyltransferase (EC 2.7.7.38), encoded by Eggerthella_lenta_AB8n2.CDS.2466_CDS or Eggerthella_lenta_AB8n2.CDS.2466.
- dTDP-4-dehydro-6-deoxy-L-mannose(2-) + H+ + NADPH ⇌ dTDP-L-rhamnose + NADP+ in the cytosol. dTDP-4-dehydrorhamnose reductase, reversible (EC 1.1.1.133), encoded by (Eggerthella_lenta_AB8n2.CDS.1876 or Eggerthella_lenta_AB8n2.CDS.1514_CDS or Eggerthella_lenta_AB8n2.CDS.1876_CDS or Eggerthella_lenta_AB8n2.CDS.1514) or (Eggerthella_lenta_AB8n2.CDS.1514_CDS or Eggerthella_lenta_AB8n2.CDS.1876 or Eggerthella_lenta_AB8n2.CDS.1876_CDS or Eggerthella_lenta_AB8n2.CDS.1514).

Histone phosphorylation
- Protein serine ⇌ [Protein]-D-serine in the cytosol. [Protein]-L-serine epimerase, encoded by Eggerthella_lenta_AB8n2.CDS.1642_CDS or Eggerthella_lenta_AB8n2.CDS.1642.
- ATP + Protein histidine → ADP + H+ + Protein N-pros-phosphohistidine in the cytosol. ATP:protein-L-histidine N(pi)-phosphotransferase, encoded by Eggerthella_lenta_AB8n2.CDS.2097_CDS or Eggerthella_lenta_AB8n2.CDS.2097.

Limonene and pinene degradation
- cis-2-Methyl-5-isopropylhexa-2,5-dienal + H2O + NAD+ ⇌ cis-2-Methyl-5-isopropylhexa-2,5-dienoic acid + 2 H+ + NADH in the cytosol. cis-2-Methyl-5-isopropylhexa-2,5-dienal dehydrogenase, encoded by Eggerthella_lenta_AB8n2.CDS.658_CDS or Eggerthella_lenta_AB8n2.CDS.658.
- H2O + NAD+ + trans-2-Methyl-5-isopropylhexa-2,5-dienal ⇌ 2 H+ + NADH + trans-2-Methyl-5-isopropylhexa-2,5-dienoic acid in the cytosol. trans-2-Methyl-5-isopropylhexa-2,5-dienal dehydrogenase, encoded by Eggerthella_lenta_AB8n2.CDS.658_CDS or Eggerthella_lenta_AB8n2.CDS.658.

Cyanoamino acid metabolism
- (Z)-Phenylacetaldehyde oxime ⇌ Benzyl cyanide + H2O in the cytosol. (Z)-phenylacetaldehyde-oxime hydro-lyase, encoded by Eggerthella_lenta_AB8n2.CDS.758_CDS or Eggerthella_lenta_AB8n2.CDS.758.

Aminophosphonate metabolism
- H2O + Phosphonoacetaldehyde → Acetaldehyde + phosphate in the cytosol. phosphonoacetaldehyde hydrolase (EC 3.11.1.1), encoded by Eggerthella_lenta_AB8n2.CDS.2962 or Eggerthella_lenta_AB8n2.CDS.2962_CDS.

Oxidative phosphorylation
- H2O + Diphosphate → H+ + 2 phosphate in the cytosol. Inorganic Diphosphatase (EC 3.6.1.1), encoded by Eggerthella_lenta_AB8n2.CDS.1398_CDS or Eggerthella_lenta_AB8n2.CDS.1398.

Carbon fixation in photosynthetic organisms
- H2O + Sedoheptulose 1,7-bisphosphate → phosphate + Sedoheptulose 7-phosphate in the cytosol. Sedoheptulose 1,7-bisphosphate 1-phosphohydrolase, encoded by Eggerthella_lenta_AB8n2.CDS.190_CDS or Eggerthella_lenta_AB8n2.CDS.190.

Isoquinoline alkaloid biosynthesis
- S-Adenosyl-L-methionine + Phospholipid olefinic fatty acid ⇌ S-Adenosyl-L-homocysteine + H+ + Phospholipid methylene fatty acid in the cytosol. S-Adenosyl-L-methionine:unsaturated-phospholipid methyltransferase, encoded by Eggerthella_lenta_AB8n2.CDS.1081 or Eggerthella_lenta_AB8n2.CDS.1081_CDS.

Selenoamino acid metabolism
- ATP + H2O + Selenide → AMP + phosphate + Selenophosphate in the cytosol. Selenophosphate Synthase (EC 2.7.9.3), encoded by Eggerthella_lenta_AB8n2.CDS.2143 or Eggerthella_lenta_AB8n2.CDS.2143_CDS.

Taurine and hypotaurine metabolism
- L-arginine + Taurine ⇌ Ornithine + Taurocyamine in the cytosol. L-arginine:taurine amidinotransferase, encoded by Eggerthella_lenta_AB8n2.CDS.2025_CDS or Eggerthella_lenta_AB8n2.CDS.2025.

ROS detoxification
- Hydrogen peroxide + Reduced thioredoxin → 2 H2O + Oxidized thioredoxin in the cytosol. hydrogen peroxide reductase (thioredoxin) (EC 1.11.1.7), encoded by Eggerthella_lenta_AB8n2.CDS.2886 or Eggerthella_lenta_AB8n2.CDS.2886_CDS.
- 2 Hydrogen peroxide → 2 H2O + O2 in the cytosol. Hydrogen-Peroxide:Hydrogen-Peroxide Oxidoreductase Ec:1.11.1.6, encoded by (Eggerthella_lenta_AB8n2.CDS.3056 or Eggerthella_lenta_AB8n2.CDS.3056_CDS) or (Eggerthella_lenta_AB8n2.CDS.3056 or Eggerthella_lenta_AB8n2.CDS.3056_CDS).

Bile acid synthesis
- NAD+ + 5beta-cholestane-3alpha,7alpha,26-triol ⇌ H+ + NADH + 3alpha,7alpha-dihydroxy-5beta-cholestan-26-al in the cytosol. Alcohol Dehydrogenase Bile Acid Biosynthesis, encoded by Eggerthella_lenta_AB8n2.CDS.2478_CDS or Eggerthella_lenta_AB8n2.CDS.2478.